Pathway: alpha-Linolenic acid metabolism - Oceanisphaera avium
KEGG pathway ocm00592
Organism: Oceanisphaera avium (Prokaryotes > Bacteria > other Gammaproteobacteria > Oceanisphaera)
The steps and any description are KEGG's general ones. This genome's genes are matched to them by orthology.
Class: Metabolism > Lipid metabolism

## Reactions
3-Oxo-OPC8-CoA => OPC6-CoA. OPC6-CoA + Acetyl-CoA <=> CoA + 3-Oxo-OPC8-CoA (R07891, EC 2.3.1.16). Catalysed by acetyl-CoA acyltransferase: CBP12_10540, CBP12_02420.
3-Oxo-OPC6-CoA => OPC4-CoA. OPC4-CoA + Acetyl-CoA <=> CoA + 3-Oxo-OPC6-CoA (R07895, EC 2.3.1.16). Catalysed by acetyl-CoA acyltransferase: CBP12_10540, CBP12_02420.
3-Oxo-OPC4-CoA => (+)-7-Isojasmonic acid CoA. (+)-7-Isojasmonic acid CoA + Acetyl-CoA <=> CoA + 3-Oxo-OPC4-CoA (R07899, EC 2.3.1.16). Catalysed by acetyl-CoA acyltransferase: CBP12_10540, CBP12_02420.
